Organism: Lonicera japonica
Source: MapMan bin assignment (PLAZA 5.0)

Genes assigned to this bin (2):
- Lj2A551T18
- Lj2A72T45

MapMan bin: Cellular respiration > oxidative phosphorylation > cytochrome c oxidase complex > accessory assembly components > metallochaperone component HCC/SCO1
Identifier: 2.4.5.2.9
Parent bin: Cellular respiration > oxidative phosphorylation > cytochrome c oxidase complex > accessory assembly components
